Asparagine biosynthesis in Occallatibacter riparius DSM 25168

Genome GCF_025264625.1 (Acidobacteriota); 1 of 2 orthologous groups present.

- AsnB, Asparagine synthetase B (glutamine-hydrolyzing) (COG0367; EC 6.3.5.4): MOP44_RS15220 (WP_260790897.1, 650 aa), MOP44_RS24150 (WP_260792971.1, 661 aa)
  L-aspartate + L-glutamine + ATP + H2O = L-asparagine + L-glutamate + AMP + diphosphate + H(+)
Not found in this genome: AsnA (COG2502)
